# Pathogenic Escherichia coli infection - Kosakonia oryzae
KEGG pathway kor05130
Organism: Kosakonia oryzae (Prokaryotes > Bacteria > Enterobacteria > Kosakonia)
The steps and any description are KEGG's general ones. This genome's genes are matched to them by orthology.
Class: Human Diseases > Infectious disease: bacterial

Genes
- gap (AWR26_11030): type I glyceraldehyde-3-phosphate dehydrogenase [K00134; EC 1.2.1.12]
- gap (AWR26_12205): type I glyceraldehyde-3-phosphate dehydrogenase [K00134; EC 1.2.1.12]
- gapA (AWR26_14960): glyceraldehyde-3-phosphate dehydrogenase [K00134; EC 1.2.1.12]
